Methylglyoxal degradation in Brugia pahangi

Class: Secondary metabolite metabolism. Proteins placed by automatic annotation (unreviewed entries).

Sub-pathway: (R)-lactate from methylglyoxal
Step 1 of 2: lactoylglutathione lyase (EC 4.4.1.5). Genes: BPAG_LOCUS4523 (A0A0N4T8M2)
  (R)-S-lactoylglutathione = methylglyoxal + glutathione [RHEA:19069]
